Cell cycle organisation > organelle division > plastid division > peptidoglycan system > UDP-N-acetylmuramic acid pentapeptide formation > enzyme MurF
Olea europaea, MapMan bin assignment (PLAZA 5.0)

Identifier: 13.6.1.8.2.4
Parent bin: Cell cycle organisation > organelle division > plastid division > peptidoglycan system > UDP-N-acetylmuramic acid pentapeptide formation

Genes assigned to this bin (1):
- Oeu027929.1
